Glycerol degradation via glycerol kinase pathway in Evansella caseinilytica

Class: Polyol metabolism. Proteins placed by automatic annotation (unreviewed entries).

Sub-pathway: sn-glycerol 3-phosphate from glycerol
Step 1 of 1: glycerol kinase (EC 2.7.1.30). Genes: glpK (SAMN05421736_101831, A0A1H3IK49)
  glycerol + ATP = sn-glycerol 3-phosphate + ADP + H(+) [RHEA:21644]

Sub-pathway: glycerone phosphate from sn-glycerol 3-phosphate (anaerobic route)
Step 1 of 1: glycerol-3-phosphate dehydrogenase (EC 1.1.5.3). Genes: SAMN05421736_10785 (A0A1H3QW82)
  a quinone + sn-glycerol 3-phosphate = dihydroxyacetone phosphate + a quinol [RHEA:18977]
